Protein homeostasis > ubiquitin-proteasome system > ubiquitin-fold protein conjugation > SUMO conjugation (sumoylation)
Secale cereale, MapMan bin assignment (PLAZA 5.0)

Identifier: 19.2.2.2
Parent bin: Protein homeostasis > ubiquitin-proteasome system > ubiquitin-fold protein conjugation
Child terms with annotated genes: Protein homeostasis > ubiquitin-proteasome system > ubiquitin-fold protein conjugation > SUMO conjugation (sumoylation) > ubiquitin-fold protein (SUMO) (8); Protein homeostasis > ubiquitin-proteasome system > ubiquitin-fold protein conjugation > SUMO conjugation (sumoylation) > SUMO activating E1 heterodimer (3); Protein homeostasis > ubiquitin-proteasome system > ubiquitin-fold protein conjugation > SUMO conjugation (sumoylation) > SUMO conjugation E2 enzyme (SCE1) (3); Protein homeostasis > ubiquitin-proteasome system > ubiquitin-fold protein conjugation > SUMO conjugation (sumoylation) > SUMO E3 ligase activities (6); Protein homeostasis > ubiquitin-proteasome system > ubiquitin-fold protein conjugation > SUMO conjugation (sumoylation) > SUMO chain-forming-ligase E4 enzyme (PIAL) (1)

Protein homeostasis > ubiquitin-proteasome system > ubiquitin-fold protein conjugation > SUMO conjugation (sumoylation) > ubiquitin-fold protein (SUMO) (8):
- GWHGASIY007637
- GWHGASIY007642
- GWHGASIY012596
- GWHGASIY012606
- GWHGASIY015256
- GWHGASIY016681
- GWHGASIY017243
- GWHGASIY021979

Protein homeostasis > ubiquitin-proteasome system > ubiquitin-fold protein conjugation > SUMO conjugation (sumoylation) > SUMO activating E1 heterodimer (3):
- GWHGASIY007544
- GWHGASIY013829
- GWHGASIY040135

Protein homeostasis > ubiquitin-proteasome system > ubiquitin-fold protein conjugation > SUMO conjugation (sumoylation) > SUMO conjugation E2 enzyme (SCE1) (3):
- GWHGASIY002476
- GWHGASIY010126
- GWHGASIY030017

Protein homeostasis > ubiquitin-proteasome system > ubiquitin-fold protein conjugation > SUMO conjugation (sumoylation) > SUMO E3 ligase activities (6):
GWHGASIY004932, GWHGASIY005064, GWHGASIY005679, GWHGASIY005719, GWHGASIY025578, GWHGASIY028724

Protein homeostasis > ubiquitin-proteasome system > ubiquitin-fold protein conjugation > SUMO conjugation (sumoylation) > SUMO chain-forming-ligase E4 enzyme (PIAL) (1):
- GWHGASIY021587
